Coenzyme A biosynthesis in Janibacter alkaliphilus

Class: Cofactor biosynthesis. Proteins placed by automatic annotation (unreviewed entries).

Sub-pathway: CoA from (R)-pantothenate
Step 1 of 5: pantothenate kinase (EC 2.7.1.33). Genes: coaA (BJY28_000274, A0A852XBE9)
  (R)-pantothenate + ATP = (R)-4'-phosphopantothenate + ADP + H(+) [RHEA:16373]
Step 3 of 5: phosphopantothenoylcysteine decarboxylase (EC 4.1.1.36); phosphopantothenate--cysteine ligase (CTP) (EC 6.3.2.5). Genes: coaBC (BJY28_002749, A0A852X9U3)
  N-[(R)-4-phosphopantothenoyl]-L-cysteine + H(+) = (R)-4'-phosphopantetheine + CO2 [RHEA:16793]
  (R)-4'-phosphopantothenate + L-cysteine + CTP = N-[(R)-4-phosphopantothenoyl]-L-cysteine + CMP + diphosphate + H(+) [RHEA:19397]
Step 4 of 5: pantetheine-phosphate adenylyltransferase (EC 2.7.7.3). Genes: coaD (BJY28_000011, A0A852WX19)
  (R)-4'-phosphopantetheine + ATP + H(+) = 3'-dephospho-CoA + diphosphate [RHEA:19801]
Step 5 of 5: dephospho-CoA kinase (EC 2.7.1.24). Genes: coaE (BJY28_002691, A0A852X4C3)
  3'-dephospho-CoA + ATP = ADP + CoA + H(+) [RHEA:18245]
